Organism: Acholeplasma laidlawii PG-8A, genome GCF_000018785.1 (Mycoplasmota); 5 of 7 orthologous groups of one pathway present.

- NqrB, Na+-transporting NADH:ubiquinone oxidoreductase, subunit NqrB (COG1805; EC 7.2.1.1): ACL_RS00250 (WP_012242022.1, 356 aa)
  a ubiquinone + n Na(+)(in) + NADH + H(+) = a ubiquinol + n Na(+)(out) + NAD(+)
- NqrC, Na+-transporting NADH:ubiquinone oxidoreductase, subunit NqrC (COG2869; EC 7.2.1.1): ACL_RS07300 (WP_012242908.1, 656 aa)
  a ubiquinone + n Na(+)(in) + NADH + H(+) = a ubiquinol + n Na(+)(out) + NAD(+)
- NqrD, Na+-transporting NADH:ubiquinone oxidoreductase, subunit NqrD (COG1347; EC 7.2.1.1): ACL_RS04790 (WP_012242909.1, 219 aa)
  a ubiquinone + n Na(+)(in) + NADH + H(+) = a ubiquinol + n Na(+)(out) + NAD(+)
- NqrE, Na+-transporting NADH:ubiquinone oxidoreductase, subunit NqrE (COG2209; EC 7.2.1.1): ACL_RS04795 (WP_012242910.1, 194 aa)
  a ubiquinone + n Na(+)(in) + NADH + H(+) = a ubiquinol + n Na(+)(out) + NAD(+)
- NqrF, Na+-transporting NADH:ubiquinone oxidoreductase, subunit NqrF (COG2871; EC 7.2.1.1): ACL_RS04800 (WP_012242911.1, 358 aa)
  a ubiquinone + n Na(+)(in) + NADH + H(+) = a ubiquinol + n Na(+)(out) + NAD(+)
Not found in this genome: NqrA (COG1726), NqrM (COG2991)

Pathway or system: Na+-translocating NADH dehydrogenase.
